A KEGG organism pathway
Organism: Mycobacterium avium 104 (Prokaryotes > Bacteria > Actinomycetota > Mycobacterium)
Genes are placed on KEGG's reference pathway by orthology. The organism may not use every step.

Genes
  MAV_4434: preprotein translocase, SecY subunit [K03076]
  MAV_4523: translocase [K03073]
  secG (MAV_3338): preprotein translocase, SecG subunit [K03075]
  secD (MAV_3468): protein-export membrane protein SecD [K03072]
  MAV_3467: protein export protein SecF [K03074]
  yajC (MAV_3469): preprotein translocase, YajC subunit [K03210]
  MAV_5310: membrane protein OxaA [K03217]
  MAV_2894: ATPase SecA2 [K03070; EC 7.4.2.8]
  ffh (MAV_3770): signal recognition particle protein [K03106; EC 3.6.5.4]
  ftsY (MAV_3776): signal recognition particle-docking protein FtsY [K03110]
  MAV_2310: anion-transporting ATPase superfamily protein [K01551; EC 7.3.2.7, 7.3.-.-]
  MAV_2409: twin argininte translocase protein A [K03116]
  MAV_1367: sec-independent translocase [K03117]
  tatC (MAV_2410): twin arginine-targeting protein translocase TatC [K03118]
  lepB (MAV_3758): signal peptidase I [K03100; EC 3.4.21.89]
  lspA (MAV_3231): signal peptidase II [K03101; EC 3.4.23.36]

The pathway described above: Protein export - Mycobacterium avium 104
KEGG pathway mav03060
Class: Genetic Information Processing > Folding, sorting and degradation

The protein export is the active transport of proteins from the cytoplasm to the exterior of the cell, or to the periplasmic compartment in Gram-negative bacteria. The sec dependent pathway is the general protein export system that transports newly synthesized proteins into or across the cell membrane. The translocation channel is formed from a conserved trimeric membrane protein complex, called the Sec61/SecY complex. The twin-arginine translocation (Tat) pathway is another protein transport system that transports folded proteins in bacteria, archaea, and chloroplasts. Many Tat systems comprise three functionally different membrane proteins, TatA, TatB, and TatC, but TatA and TatE seem to have overlapping functions, with TatA having by far the more important role.
